Pathway: Carbon fixation in photosynthetic organisms - Leminorella grimontii
KEGG pathway lgb00710
Organism: Leminorella grimontii (Prokaryotes > Bacteria > Enterobacteria > Leminorella)
Projected from a reference pathway through KEGG orthologs, so not all of it need apply to this organism.
Only part of this genome's gene assignments is listed here.
Class: Metabolism > Energy metabolism

## CAM (Crassulacean acid metabolism), dark (module M00168, complete in this genome)
1) Phosphoenolpyruvate + CO2 => Oxaloacetate. Orthophosphate + Oxaloacetate <=> H2O + Phosphoenolpyruvate + CO2 (R00345, EC 4.1.1.31). Catalysed by phosphoenolpyruvate carboxylase: ppc (V8L73_01100).
2) Oxaloacetate => (S)-Malate. (S)-Malate + NAD+ <=> Oxaloacetate + NADH + H+ (R00342, EC 1.1.1.37). Catalysed by malate dehydrogenase: mdh (V8L73_16185).

## Reductive pentose phosphate cycle (Calvin cycle) (module M00165, partly present)
1) CO2 + D-Ribulose 1,5-bisphosphate => 3-Phospho-D-glycerate. Reaction R00024.
2) 3-Phospho-D-glycerate => 3-Phospho-D-glyceroyl phosphate. ATP + 3-Phospho-D-glycerate <=> ADP + 3-Phospho-D-glyceroyl phosphate (R01512, EC 2.7.2.3). Catalysed by phosphoglycerate kinase: pgk (V8L73_03050).
3) 3-Phospho-D-glyceroyl phosphate => D-Glyceraldehyde 3-phosphate. D-Glyceraldehyde 3-phosphate + Orthophosphate + NAD+ <=> 3-Phospho-D-glyceroyl phosphate + NADH + H+ (R01061, EC 1.2.1.12). Catalysed by glyceraldehyde 3-phosphate dehydrogenase (phosphorylating): gapA (V8L73_07885).
4) D-Glyceraldehyde 3-phosphate <=> Glycerone phosphate (R01015, EC 5.3.1.1). Catalysed by triosephosphate isomerase (TIM): tpiA (V8L73_01325).
5) D-Glyceraldehyde 3-phosphate + Glycerone phosphate => D-Fructose 1,6-bisphosphate. Reaction R01068.
6) D-Fructose 1,6-bisphosphate => D-Fructose 6-phosphate. D-Fructose 1,6-bisphosphate + H2O <=> D-Fructose 6-phosphate + Orthophosphate (R00762, EC 3.1.3.11). Catalysed by fructose-1,6-bisphosphatase II: glpX (V8L73_01005); fructose-1,6-bisphosphatase I: fbp (V8L73_16435).
7) D-Fructose 6-phosphate + D-Glyceraldehyde 3-phosphate => D-Erythrose 4-phosphate + D-Xylulose 5-phosphate. Reaction R01067.
8) D-Erythrose 4-phosphate + Glycerone phosphate => Sedoheptulose 1,7-bisphosphate. Reaction R01829.
9) From the product of step 7: D-Erythrose 4-phosphate + D-Fructose 6-phosphate => Sedoheptulose 7-phosphate + D-Glyceraldehyde 3-phosphate. Sedoheptulose 7-phosphate + D-Glyceraldehyde 3-phosphate <=> D-Erythrose 4-phosphate + D-Fructose 6-phosphate (R08575, EC 2.2.1.2). Catalysed by transaldolase: tal (V8L73_14195), tal (V8L73_14915).
10) From the product of step 8: Sedoheptulose 1,7-bisphosphate => Sedoheptulose 7-phosphate. Reaction R01845.
11) Sedoheptulose 7-phosphate + D-Glyceraldehyde 3-phosphate => D-Ribose 5-phosphate + D-Xylulose 5-phosphate. Reaction R01641.
12) D-Ribose 5-phosphate <=> D-Ribulose 5-phosphate (R01056, EC 5.3.1.6). Catalysed by ribose 5-phosphate isomerase A: rpiA (V8L73_03095); ribose 5-phosphate isomerase B: rpiB (V8L73_14910).
13) From the product of step 11: D-Xylulose 5-phosphate => D-Ribulose 5-phosphate. D-Ribulose 5-phosphate <=> D-Xylulose 5-phosphate (R01529, EC 5.1.3.1). Catalysed by ribulose-phosphate 3-epimerase: rpe (V8L73_01875).
14) D-Ribulose 5-phosphate => D-Ribulose 1,5-bisphosphate. Reaction R01523.

## Further reactions
  Oxaloacetate => Phosphoenolpyruvate. ATP + Oxaloacetate <=> ADP + Phosphoenolpyruvate + CO2 (R00341, EC 4.1.1.49). Catalysed by phosphoenolpyruvate carboxykinase (ATP): pckA (V8L73_01800).

## Modules complete in this genome
  CAM (Crassulacean acid metabolism), dark (M00168)
